Organism: Rufibacter tibetensis. Proteins placed by automatic annotation (unreviewed entries).

Sub-pathway: GMP from XMP (L-Gln route)
Step 1 of 1: GMP synthase (glutamine-hydrolyzing) (EC 6.3.5.2). Genes: guaA (DC20_16580, A0A0P0CEM3)
  XMP + L-glutamine + ATP + H2O = GMP + L-glutamate + AMP + diphosphate + 2 H(+) [RHEA:11680]

Pathway: GMP biosynthesis (purine metabolism) in Rufibacter tibetensis.
